Starch and sucrose metabolism - Ziziphus jujuba (Chinese jujube)
KEGG pathway zju00500
Organism: Ziziphus jujuba (Chinese jujube) (Eukaryotes > Plants > Eudicots > Buckthorn family)
Projected from a reference pathway through KEGG orthologs, so not all of it need apply to this organism.
Class: Metabolism > Carbohydrate metabolism

[Glycogen biosynthesis, glucose-1P => glycogen/starch (module M00854, complete in this genome)]
1. D-Glucose 1-phosphate => UDP-glucose. UTP + D-Glucose 1-phosphate <=> Diphosphate + UDP-glucose (R00289, EC 2.7.7.9). Catalysed by UTP--glucose-1-phosphate uridylyltransferase: 107416186, 107431224.
2. UDP-glucose => Amylose. UDP-glucose + Amylose <=> UDP + Amylose (R00292, EC 2.4.1.242). Catalysed by granule-bound starch synthase: 107403798, 107423777.
3. From the substrate of step 1: D-Glucose 1-phosphate => ADP-glucose. ATP + D-Glucose 1-phosphate <=> Diphosphate + ADP-glucose (R00948, EC 2.7.7.27). Catalysed by glucose-1-phosphate adenylyltransferase: 107405467, 107409332, 107420179, 107423052, 107435430.
4. ADP-glucose => Amylose. ADP-glucose + Amylose <=> ADP + Amylose (R02421, EC 2.4.1.21, 2.4.1.242). Catalysed by starch synthase: 107403443, 107413531, 107417660, 107420649, 107424996; granule-bound starch synthase: 107403798, 107423777.
5. Amylose <=> Starch (R02110, EC 2.4.1.18). Catalysed by 1,4-alpha-glucan branching enzyme: 107419800, 107432594, 107434935.

[Further reactions]
Starch => Maltodextrin. Starch + n H2O <=> (n+1) Maltodextrin (R11261, EC 3.2.1.68). Catalysed by isoamylase: 107417675, 107420761, 107426021.
Starch => D-Glucose 1-phosphate. Starch + Orthophosphate <=> Amylose + D-Glucose 1-phosphate (R02111, EC 2.4.1.1). Catalysed by glycogen phosphorylase: 107415938, 107425056, 107430591; 4-alpha-glucanotransferase: 107425478, 107431547.
Cellobiose => D-Glucose. Cellobiose + H2O <=> 2 D-Glucose (R00306, EC 3.2.1.21). Catalysed by beta-glucosidase: 107410667, 107410669, 107410671, 107410672, 107412640, 107412668, 107412669, 107418956, 107428870, 107431334, 125418103, 125421134, 125421587; beta-glucosidase: 107410347, 107410352, 107410359, 107410380, 107410766, 107410767, 107410850, 107430563, 107430599, 107433431, 107435856, 112489059, 112489544, 125420836, 125420871, 125420966; beta-glucosidase: 107404524, 107404527, 107419322, 107420379, 107428879, 107432441, 112489743, 125419244, 125419628.
Cellulose => Cellodextrin. Cellulose + H2O <=> Cellulose + Cellodextrin (R11307, EC 3.2.1.4). Catalysed by endoglucanase: 107406266, 107410658, 107410775, 107414334, 107414337, 107420027, 107424363, 107426230, 107426281, 107426474, 107428859, 107429284, 107430147, 107430218, 107435071, 112492534, 125422971, 125422978.
Cellodextrin => Cellobiose + D-Glucose. Cellodextrin + (n-2) H2O <=> (n-2) D-Glucose + Cellobiose (R02887, EC 3.2.1.21). Catalysed by beta-glucosidase: 107410667, 107410669, 107410671, 107410672, 107412640, 107412668, 107412669, 107418956, 107428870, 107431334, 125418103, 125421134, 125421587; beta-glucosidase: 107410347, 107410352, 107410359, 107410380, 107410766, 107410767, 107410850, 107430563, 107430599, 107433431, 107435856, 112489059, 112489544, 125420836, 125420871, 125420966; beta-glucosidase: 107404524, 107404527, 107419322, 107420379, 107428879, 107432441, 112489743, 125419244, 125419628.
Cellodextrin <=> Cellobiose (R11308, EC 3.2.1.4). Catalysed by endoglucanase: 107406266, 107410658, 107410775, 107414334, 107414337, 107420027, 107424363, 107426230, 107426281, 107426474, 107428859, 107429284, 107430147, 107430218, 107435071, 112492534, 125422971, 125422978.
ADP-glucose => D-Glucose 1-phosphate. ADP-glucose + H2O <=> AMP + D-Glucose 1-phosphate (R00951, EC 3.6.1.21). Catalysed by ADP-sugar diphosphatase: 107433563.
Starch <=> Dextrin + Maltose (R02112, EC 3.2.1.1, 3.2.1.2). Catalysed by alpha-amylase: 107415886, 107422824, 107428855; beta-amylase: 107406234, 107406235, 107417028, 107422617, 107429815, 107430415, 107430525.
Maltose => D-Glucose. Maltose + H2O <=> 2 D-Glucose (R00028, EC 3.2.1.20). Catalysed by alpha-glucosidase: 107418468, 107418783, 107418793, 107418946.
Maltose => D-Glucose + Amylose. Amylose + n D-Glucose <=> n Maltose (R05196, EC 2.4.1.25). Catalysed by 4-alpha-glucanotransferase: 107425478, 107431547.
Maltodextrin => Maltose. Maltodextrin + H2O <=> Maltose (R11262, EC 3.2.1.1, 3.2.1.2). Catalysed by alpha-amylase: 107415886, 107422824, 107428855; beta-amylase: 107406234, 107406235, 107417028, 107422617, 107429815, 107430415, 107430525.
UDP-glucose => D-Glucose 1-phosphate. UDP-glucose + H2O <=> UMP + D-Glucose 1-phosphate (R00287, EC 3.6.1.9). Catalysed by ectonucleotide pyrophosphatase/phosphodiesterase family member 1/3: 107423960.
UDP-glucose => Sucrose 6'-phosphate. UDP-glucose + D-Fructose 6-phosphate <=> UDP + Sucrose 6'-phosphate (R00766, EC 2.4.1.14). Catalysed by sucrose-phosphate synthase: 107409215, 107410852, 107422414, 107427961, 125420704.
Sucrose 6'-phosphate => Sucrose. Sucrose 6'-phosphate + H2O <=> Sucrose + Orthophosphate (R00805, EC 3.1.3.24). Catalysed by sucrose-6-phosphatase: 107412966, 107433599.
Sucrose => D-Glucose + D-Fructose. Sucrose + H2O <=> D-Fructose + D-Glucose (R00801, EC 3.2.1.20, 3.2.1.26). Catalysed by alpha-glucosidase: 107418468, 107418783, 107418793, 107418946; beta-fructofuranosidase: 107414286, 107425264, 107429506, 107430302, 107432069, 107432082; beta-fructofuranosidase: 107404805, 107405381, 107410528, 107411728, 107413194.
D-Fructose + UDP-glucose => Sucrose. UDP-glucose + D-Fructose <=> UDP + Sucrose (R00806, EC 2.4.1.13). Catalysed by sucrose synthase: 107406759, 107416188, 107419708, 107426335, 107433125.
Sucrose 6-phosphate => D-Fructose + D-Glucose 6-phosphate. Sucrose 6-phosphate + H2O <=> D-Fructose + D-Glucose 6-phosphate (R03921, EC 3.2.1.26). Catalysed by beta-fructofuranosidase: 107414286, 107425264, 107429506, 107430302, 107432069, 107432082; beta-fructofuranosidase: 107404805, 107405381, 107410528, 107411728, 107413194.
1,3-beta-D-Glucan => D-Glucose. 1,3-beta-D-Glucan + H2O <=> D-Glucose + 1,3-beta-D-Glucan (R00308, EC 3.2.1.39). Catalysed by glucan endo-1,3-beta-glucosidase 1/2/3: 107407180, 107421001, 107429277; glucan endo-1,3-beta-glucosidase 4: 107415022; glucan endo-1,3-beta-glucosidase 5/6: 107411174, 107417602.
beta-D-Glucoside => D-Glucose. beta-D-Glucoside + H2O <=> D-Glucose + ROH (R03527, EC 3.2.1.21). Catalysed by beta-glucosidase: 107410667, 107410669, 107410671, 107410672, 107412640, 107412668, 107412669, 107418956, 107428870, 107431334, 125418103, 125421134, 125421587; beta-glucosidase: 107410347, 107410352, 107410359, 107410380, 107410766, 107410767, 107410850, 107430563, 107430599, 107433431, 107435856, 112489059, 112489544, 125420836, 125420871, 125420966; beta-glucosidase: 107404524, 107404527, 107419322, 107420379, 107428879, 107432441, 112489743, 125419244, 125419628.

[Other genes on the map]
107407095: probable alkaline/neutral invertase
107427561: probable alkaline/neutral invertase
107414574: probable trehalose-phosphate phosphatase

[Modules complete in this genome]
Glycogen biosynthesis, glucose-1P => glycogen/starch (M00854)
